Organism: Heterocephalus glaber
Source: Rat Genome Database Pathway Ontology annotations
Evidence codes: ISO sequence orthology

Genes annotated directly (5):
- Tyms (thymidylate synthetase): ISO from SMPDB; ISO PMID:9894005
- Dut (deoxyuridine triphosphatase): ISO from SMPDB; ISO PMID:3032103
- Dpys (dihydropyrimidinase): ISO from SMPDB; ISO PMID:7626590
- Upb1 (beta-ureidopropionase 1): ISO from SMPDB; ISO PMID:7626590
- Dhfr (dihydrofolate reductase): ISO PMID:11502523

Genes annotated directly: ISO from SMPDB (19):
Ak3 Cad Cant1 Cda Cmpk2 Ctps1 Dctd Dhodh Gda Itpa Nme6 Nt5c2 Rrm2 Rrm2b Tk1 Tymp Uckl1 Umps Upp2

Further genes annotated to more specific terms (5):
Ctps2 Nme3 Cmpk1 LOC101723532 Nme4

Pathway: pyrimidine metabolic pathway
Those metabolic reactions involved in the synthesis, utilization and/or degradation of pyrimidines. Cytosine, thymine and uracil - the nucleobases found in nucleic acids, are pyrimidine derivatives.
Identifier: PW:0000032
Parent terms: is a nucleotide metabolic pathway
Child terms with annotated genes: pyrimidine biosynthetic pathway (11); pyrimidine degradation pathway (1)
